Membrane Lipid Metabolism in Microbacterium maritypicum MF109
Subsystem of EMBL GEMs Microbacterium maritypicum MF109, a genome-scale metabolic model of Microbacterium maritypicum MF109. It holds 51 reactions and 18 genes.
The model file names no subsystems; reactions are grouped by the subsystem or pathway that their identifiers have in BiGG, VMH, KEGG or MetaCyc, so a group may be only a fragment of its pathway.

reaction | equation | compartment | EC | gene rule | PMID
Acyl-CoA dehydrogenase (butanoyl-CoA) | Butanoyl-CoA + Flavin adenine dinucleotide oxidized ⇌ Crotonoyl-CoA + Flavin adenine dinucleotide reduced | cytosol | 1.3.99.3 | WP_021200334.1 or WP_021201626.1 | -
3-hydroxyacyl-CoA dehydratase (3-hydroxybutanoyl-CoA) | (S)-3-Hydroxybutanoyl-CoA ⇌ Crotonoyl-CoA + H2O | cytosol | 4.2.1.55 | WP_021198009.1 or WP_021198794.1 or WP_021198811.1 or WP_021200336.1 or WP_031207681.1 | -
Acyl-CoA dehydrogenase (hexanoyl-CoA) | Flavin adenine dinucleotide oxidized + Hexanoyl-CoA (n-C6:0CoA) ⇌ Flavin adenine dinucleotide reduced + Trans-Hex-2-enoyl-CoA | cytosol | 1.3.99.3 | WP_021200334.1 or WP_021201626.1 | -
3-hydroxyacyl-CoA dehydratase (3-hydroxyhexanoyl-CoA) | (S)-3-Hydroxyhexanoyl-CoA ⇌ H2O + Trans-Hex-2-enoyl-CoA | cytosol | 4.2.1.74 | WP_021198009.1 or WP_021198794.1 or WP_021198811.1 or WP_021200336.1 or WP_031207681.1 | -
Acyl-CoA dehydrogenase (octanoyl-CoA) | Flavin adenine dinucleotide oxidized + Octanoyl-CoA (n-C8:0CoA) ⇌ Flavin adenine dinucleotide reduced + Trans-Oct-2-enoyl-CoA | cytosol | 1.3.99.3 | WP_021200334.1 or WP_021201626.1 | -
3-hydroxyacyl-CoA dehydratase (3-hydroxyoctanoyl-CoA) | (S)-3-Hydroxyoctanoyl-CoA ⇌ H2O + Trans-Oct-2-enoyl-CoA | cytosol | 4.2.1.74 | WP_021198009.1 or WP_021198794.1 or WP_021198811.1 or WP_021200336.1 or WP_031207681.1 | -
Acyl-CoA dehydrogenase (dodecanoyl-CoA) | Dodecanoyl-CoA (n-C12:0CoA) + Flavin adenine dinucleotide oxidized → Trans-Dodec-2-enoyl-CoA + Flavin adenine dinucleotide reduced | cytosol | 1.3.99.3 | WP_021200334.1 or WP_021201626.1 | -
3-hydroxyacyl-CoA dehydratase (3-hydroxydodecanoyl-CoA) | (S)-3-Hydroxydodecanoyl-CoA ⇌ Trans-Dodec-2-enoyl-CoA + H2O | cytosol | 4.2.1.74 | WP_021198009.1 or WP_021198794.1 or WP_021198811.1 or WP_021200336.1 or WP_031207681.1 | -
Acyl-CoA dehydrogenase (tetradecanoyl-CoA) | Flavin adenine dinucleotide oxidized + Tetradecanoyl-CoA (n-C14:0CoA) ⇌ Flavin adenine dinucleotide reduced + Trans-Tetradec-2-enoyl-CoA | cytosol | 1.3.99.3 | WP_021200334.1 or WP_021201626.1 | -
3-cis-2-trans-enoyl-CoA isomerase | Tetradecenoyl-CoA (n-C14:1CoA) ⇌ Trans-Tetradec-2-enoyl-CoA | cytosol | 5.3.3.8 | WP_021198009.1 or WP_021198794.1 or WP_021198811.1 | -
3-hydroxyacyl-CoA dehydratase (3-hydroxytetradecanoyl-CoA) | (S)-3-Hydroxytetradecanoyl-CoA ⇌ H2O + Trans-Tetradec-2-enoyl-CoA | cytosol | 4.2.1.74 | WP_021198009.1 or WP_021198794.1 or WP_021198811.1 or WP_021200336.1 or WP_031207681.1 | -
Acyl-CoA dehydrogenase (octadecanoyl-CoA) | Flavin adenine dinucleotide oxidized + Stearoyl-CoA (n-C18:0CoA) ⇌ Flavin adenine dinucleotide reduced + Trans-Octadec-2-enoyl-CoA | cytosol | - | WP_021200334.1 or WP_021201626.1 | -
3-cis-2-trans-enoyl-CoA isomerase | Octadecenoyl-CoA (n-C18:1CoA) ⇌ Trans-Octadec-2-enoyl-CoA | cytosol | 5.3.3.8 | WP_021198009.1 or WP_021198794.1 or WP_021198811.1 | -
3-hydroxyacyl-CoA dehydratase (3-hydroxyoctadecanoyl-CoA) | (S)-3-Hydroxyoctadecanoyl-CoA ⇌ H2O + Trans-Octadec-2-enoyl-CoA | cytosol | 4.2.1.134 | WP_021198009.1 or WP_021198794.1 or WP_021198811.1 or WP_031207681.1 | -
3-cis-2-trans-enoyl-CoA isomerase | Hexadecenoyl-CoA (n-C16:1CoA) ⇌ Trans-Hexadec-2-enoyl-CoA | cytosol | 5.3.3.8 | WP_021198009.1 or WP_021198794.1 or WP_021198811.1 | -
Acyl-CoA dehydrogenase (hexadecanoyl-CoA) | Flavin adenine dinucleotide oxidized + Palmitoyl-CoA (n-C16:0CoA) ⇌ Flavin adenine dinucleotide reduced + Trans-Hexadec-2-enoyl-CoA | cytosol | 1.3.99.3 | WP_021200334.1 or WP_021201626.1 | -
3-hydroxyacyl-CoA dehydratase (3-hydroxyhexadecanoyl-CoA) | (S)-3-Hydroxyhexadecanoyl-CoA ⇌ H2O + Trans-Hexadec-2-enoyl-CoA | cytosol | 4.2.1.74 | WP_021198009.1 or WP_021198794.1 or WP_021198811.1 or WP_021200336.1 or WP_031207681.1 | -
Acetyl-CoA C-acetyltransferase | 2 Acetyl-CoA ⇌ Acetoacetyl-CoA + Coenzyme A | cytosol | 2.3.1.9 | WP_021200343.1 or WP_021200370.1 or WP_021200670.1 | -
3-hydroxyacyl-CoA dehydrogenase (acetoacetyl-CoA) | Acetoacetyl-CoA + H+ + Nicotinamide adenine dinucleotide - reduced ⇌ (S)-3-Hydroxybutanoyl-CoA + Nicotinamide adenine dinucleotide | cytosol | 1.1.1.35 | WP_021198795.1 or WP_031207681.1 | -
3-hydroxyacyl-CoA dehydrogenase (acetoacetyl-CoA) | (S)-3-Hydroxybutanoyl-CoA + Nicotinamide adenine dinucleotide → Acetoacetyl-CoA + H+ + Nicotinamide adenine dinucleotide - reduced | cytosol | 1.1.1.35 | WP_021198289.1 or WP_031207681.1 | -
3-ketoacyl-CoA thiolase | Acetoacetyl-CoA + Coenzyme A → 2 Acetyl-CoA | cytosol | 2.3.1.9 | WP_021200670.1 | -
Acetyl-CoA C-acyltransferase (butanoyl-CoA) (r) | Acetyl-CoA + Butanoyl-CoA ⇌ 3-Oxohexanoyl-CoA + Coenzyme A | cytosol | 2.3.1.9 | WP_021200343.1 or WP_021200670.1 | -
3-hydroxyacyl-CoA dehydrogenase (3-oxohexanoyl-CoA) | 3-Oxohexanoyl-CoA + H+ + Nicotinamide adenine dinucleotide - reduced ⇌ (S)-3-Hydroxyhexanoyl-CoA + Nicotinamide adenine dinucleotide | cytosol | 1.1.1.35 | WP_021198795.1 or WP_031207681.1 | -
3-hydroxyacyl-CoA dehydrogenase (3-oxohexanoyl-CoA) | (S)-3-Hydroxyhexanoyl-CoA + Nicotinamide adenine dinucleotide → 3-Oxohexanoyl-CoA + H+ + Nicotinamide adenine dinucleotide - reduced | cytosol | 1.1.1.35 | WP_021198289.1 or WP_031207681.1 | -
Acetyl-CoA C-acyltransferase (hexanoyl-CoA) (r) | Acetyl-CoA + Hexanoyl-CoA (n-C6:0CoA) ⇌ 3-Oxooctanoyl-CoA + Coenzyme A | cytosol | 2.3.1.9 | WP_021200343.1 or WP_021200670.1 | -
3-hydroxyacyl-CoA dehydrogenase (3-oxooctanoyl-CoA) | 3-Oxooctanoyl-CoA + H+ + Nicotinamide adenine dinucleotide - reduced ⇌ (S)-3-Hydroxyoctanoyl-CoA + Nicotinamide adenine dinucleotide | cytosol | 1.1.1.35 | WP_021198795.1 or WP_031207681.1 | -
3-hydroxyacyl-CoA dehydrogenase (3-oxooctanoyl-CoA) | (S)-3-Hydroxyoctanoyl-CoA + Nicotinamide adenine dinucleotide → 3-Oxooctanoyl-CoA + H+ + Nicotinamide adenine dinucleotide - reduced | cytosol | 1.1.1.35 | WP_021198289.1 or WP_031207681.1 | -
Acetyl-CoA C-acyltransferase (octanoyl-CoA) (r) | Acetyl-CoA + Octanoyl-CoA (n-C8:0CoA) ⇌ 3-Oxodecanoyl-CoA + Coenzyme A | cytosol | 2.3.1.9 | WP_021200343.1 or WP_021200670.1 | -
3-hydroxyacyl-CoA dehydrogenase (3-oxodecanoyl-CoA) | 3-Oxodecanoyl-CoA + H+ + Nicotinamide adenine dinucleotide - reduced ⇌ (S)-3-Hydroxydecanoyl-CoA + Nicotinamide adenine dinucleotide | cytosol | 1.1.1.35 | WP_021198795.1 or WP_031207681.1 | -
3-hydroxyacyl-CoA dehydratase (3-hydroxydecanoyl-CoA) | (S)-3-Hydroxydecanoyl-CoA ⇌ Trans-Dec-2-enoyl-CoA + H2O | cytosol | 4.2.1.74 | WP_021198009.1 or WP_021198794.1 or WP_021198811.1 or WP_021200336.1 or WP_031207681.1 | -
Acyl-CoA dehydrogenase (decanoyl-CoA) | Decanoyl-CoA (n-C10:0CoA) + Flavin adenine dinucleotide oxidized ⇌ Trans-Dec-2-enoyl-CoA + Flavin adenine dinucleotide reduced | cytosol | 1.3.99.3 | WP_021200334.1 or WP_021201626.1 | -
3-hydroxyacyl-CoA dehydrogenase (3-oxodecanoyl-CoA) | (S)-3-Hydroxydecanoyl-CoA + Nicotinamide adenine dinucleotide → 3-Oxodecanoyl-CoA + H+ + Nicotinamide adenine dinucleotide - reduced | cytosol | 1.1.1.35 | WP_021198289.1 or WP_031207681.1 | -
Acetyl-CoA C-acyltransferase (dodecanoyl-CoA) (r) | Acetyl-CoA + Dodecanoyl-CoA (n-C12:0CoA) ⇌ 3-Oxotetradecanoyl-CoA + Coenzyme A | cytosol | 2.3.1.9 | WP_021200343.1 or WP_021200670.1 | -
3-hydroxyacyl-CoA dehydrogenase (3-oxotetradecanoyl-CoA) | 3-Oxotetradecanoyl-CoA + H+ + Nicotinamide adenine dinucleotide - reduced ⇌ (S)-3-Hydroxytetradecanoyl-CoA + Nicotinamide adenine dinucleotide | cytosol | 1.1.1.35 | WP_021198795.1 or WP_031207681.1 | -
3-hydroxyacyl-CoA dehydrogenase (3-oxotetradecanoyl-CoA) | (S)-3-Hydroxytetradecanoyl-CoA + Nicotinamide adenine dinucleotide → 3-Oxotetradecanoyl-CoA + H+ + Nicotinamide adenine dinucleotide - reduced | cytosol | 1.1.1.35 | WP_021198289.1 or WP_031207681.1 | -
Acetyl-CoA C-acyltransferase (tetradecanoyl-CoA) (r) | Acetyl-CoA + Tetradecanoyl-CoA (n-C14:0CoA) ⇌ 3-Oxohexadecanoyl-CoA + Coenzyme A | cytosol | 2.3.1.9 | WP_021200343.1 or WP_021200670.1 | -
3-hydroxyacyl-CoA dehydrogenase (3-oxohexadecanoyl-CoA) | 3-Oxohexadecanoyl-CoA + H+ + Nicotinamide adenine dinucleotide - reduced ⇌ (S)-3-Hydroxyhexadecanoyl-CoA + Nicotinamide adenine dinucleotide | cytosol | 1.1.1.35 | WP_021198795.1 or WP_031207681.1 | -
3-hydroxyacyl-CoA dehydrogenase (3-oxohexadecanoyl-CoA) | (S)-3-Hydroxyhexadecanoyl-CoA + Nicotinamide adenine dinucleotide → 3-Oxohexadecanoyl-CoA + H+ + Nicotinamide adenine dinucleotide - reduced | cytosol | 1.1.1.35 | WP_021198289.1 or WP_031207681.1 | -
Acetyl-CoA acyltransferase (hexadecanoyl-CoA), (r) | 3-Oxooctadecanoyl-CoA + Coenzyme A ⇌ Acetyl-CoA + Palmitoyl-CoA (n-C16:0CoA) | cytosol | - | WP_021200343.1 or WP_021200670.1 | -
Acetyl-CoA carboxylase | Acetyl-CoA + ATP + Bicarbonate → ADP + H+ + Malonyl-CoA + Phosphate | cytosol | 6.4.1.2 | - | -
Malonyl-CoA-ACP transacylase | Acyl carrier protein + Malonyl-CoA ⇌ Coenzyme A + Malonyl-[acyl-carrier protein] | cytosol | 2.3.1.86 | WP_031207699.1 | -
Beta-ketoacyl-ACP synthase | Acetyl-ACP + H+ + Malonyl-[acyl-carrier protein] → Acyl carrier protein + Acetoacetyl-ACP + CO2 | cytosol | 2.3.1.86 | WP_021200727.1 or (WP_021199821.1 and WP_021200727.1) | -
Acetyl-CoA ACP transacylase | Acyl carrier protein + Acetyl-CoA ⇌ Acetyl-ACP + Coenzyme A | cytosol | 2.3.1.86 | WP_021199821.1 or WP_021200727.1 | -
Beta-ketoacyl-ACP synthase (2) | Acetyl-CoA + H+ + Malonyl-[acyl-carrier protein] → Acetoacetyl-ACP + CO2 + Coenzyme A | cytosol | 2.3.1.180 | WP_021199821.1 or WP_021200727.1 or (WP_021199821.1 and WP_021200727.1) | -
3-hydroxy-myristoyl-ACP synthesis | Dodecanoyl-ACP (n-C12:0ACP) + 2 H+ + Malonyl-[acyl-carrier protein] + Nicotinamide adenine dinucleotide phosphate - reduced → (R)-3-Hydroxytetradecanoyl-[acyl-carrier protein] + Acyl carrier protein + CO2 + Nicotinamide adenine dinucleotide phosphate | cytosol | - | (WP_021200233.1 and WP_021200727.1) or (WP_021198376.1 and WP_021199821.1 and WP_021200727.1) or (WP_021199821.1 and WP_021200239.1 and WP_021200727.1) | -
Malonyl-ACP decarboxylase | H+ + Malonyl-[acyl-carrier protein] → Acetyl-ACP + CO2 | cytosol | 4.1.1.87 | WP_021200727.1 | -
Acetyl-CoA C-acyltransferase (decanoyl-CoA) (r) | 3-Oxododecanoyl-CoA + Coenzyme A → Acetyl-CoA + Decanoyl-CoA (n-C10:0CoA) | cytosol | 2.3.1.9 | WP_021200343.1 or WP_021200670.1 | -
3-hydroxyacyl-CoA dehydrogenase (3-oxododecanoyl-CoA) | 3-Oxododecanoyl-CoA + H+ + Nicotinamide adenine dinucleotide - reduced ⇌ (S)-3-Hydroxydodecanoyl-CoA + Nicotinamide adenine dinucleotide | cytosol | 1.1.1.35 | WP_021198795.1 or WP_031207681.1 | -
3-hydroxyacyl-CoA dehydrogenase (3-oxododecanoyl-CoA) | (S)-3-Hydroxydodecanoyl-CoA + Nicotinamide adenine dinucleotide → 3-Oxododecanoyl-CoA + H+ + Nicotinamide adenine dinucleotide - reduced | cytosol | 1.1.1.35 | WP_021198289.1 or WP_031207681.1 | -
3-hydroxyacyl-CoA dehydrogenase (3-oxooctadecanoyl-CoA), peroxisomal | 3-Oxooctadecanoyl-CoA + H+ + Nicotinamide adenine dinucleotide - reduced ⇌ (S)-3-Hydroxyoctadecanoyl-CoA + Nicotinamide adenine dinucleotide | cytosol | 1.1.1.35 | WP_021198795.1 or WP_031207681.1 | -
3-hydroxyacyl-CoA dehydrogenase (3-oxooctadecanoyl-CoA) | (S)-3-Hydroxyoctadecanoyl-CoA + Nicotinamide adenine dinucleotide → 3-Oxooctadecanoyl-CoA + H+ + Nicotinamide adenine dinucleotide - reduced | cytosol | 1.1.1.35 | WP_031207681.1 | -